# Protein modification > phosphorylation > TKL protein kinase superfamily > receptor-like protein kinase (RLCK-XV)

Organism: Sequoiadendron giganteum
Source: MapMan bin assignment (PLAZA 5.0)

Genes assigned to this bin (3):
- SEGI_09866
- SEGI_17613
- SEGI_38618

Identifier: 18.4.1.44
Parent bin: Protein modification > phosphorylation > TKL protein kinase superfamily
